# Cer1
Organism: Rattus norvegicus (translated from human by orthology)
Identifier: A6J843

Regulation collected from pathway and interaction resources:
Ctnnb1 induces transcription of Cer1 [TFactS; PMID 10525541]